Organism: Setaria italica
Source: MapMan bin assignment (PLAZA 5.0)

Genes assigned to this bin (1):
- Seita.1G204700

MapMan bin: Solute transport > carrier-mediated transport > DMT superfamily > NST-TPT group > nucleotide sugar transporter (ROCK)
Identifier: 24.2.1.1.9
Parent bin: Solute transport > carrier-mediated transport > DMT superfamily > NST-TPT group
